Pathway: Folate biosynthesis - Actinocatenispora thailandica
KEGG pathway atl00790
Organism: Actinocatenispora thailandica (Prokaryotes > Bacteria > Actinomycetota > Actinocatenispora)
Derived from the reference map by orthology, which does not show that the pathway is active here.
Class: Metabolism > Metabolism of cofactors and vitamins

## Tetrahydrofolate biosynthesis, GTP => THF (module M00126, partly present)
1. GTP => Formamidopyrimidine nucleoside triphosphate. GTP + H2O <=> Formamidopyrimidine nucleoside triphosphate (R00428, EC 3.5.4.16). Catalysed by GTP cyclohydrolase IA: folE (Athai_01470).
2. Formamidopyrimidine nucleoside triphosphate => 2,5-Diaminopyrimidine nucleoside triphosphate. Formamidopyrimidine nucleoside triphosphate + H2O <=> 2,5-Diaminopyrimidine nucleoside triphosphate + Formate (R05046, EC 3.5.4.16). Catalysed by GTP cyclohydrolase IA: folE.
3. 2,5-Diaminopyrimidine nucleoside triphosphate <=> 2,5-Diamino-6-(5'-triphosphoryl-3',4'-trihydroxy-2'-oxopentyl)-amino-4-oxopyrimidine (R05048, EC 3.5.4.16). Catalysed by GTP cyclohydrolase IA: folE.
4. 2,5-Diamino-6-(5'-triphosphoryl-3',4'-trihydroxy-2'-oxopentyl)-amino-4-oxopyrimidine => 7,8-Dihydroneopterin 3'-triphosphate. 7,8-Dihydroneopterin 3'-triphosphate + H2O <=> 2,5-Diamino-6-(5'-triphosphoryl-3',4'-trihydroxy-2'-oxopentyl)-amino-4-oxopyrimidine (R04639, EC 3.5.4.16). Catalysed by GTP cyclohydrolase IA: folE.
5. 7,8-Dihydroneopterin 3'-triphosphate => Dihydroneopterin phosphate. Reaction R04638. No gene is listed for this step.
6. Dihydroneopterin phosphate => 7,8-Dihydroneopterin. Reaction R04621. No gene is listed for this step.
- Alternative to steps 5-6: 7,8-Dihydroneopterin 3'-triphosphate => 7,8-Dihydroneopterin. 7,8-Dihydroneopterin 3'-triphosphate + 3 H2O <=> 7,8-Dihydroneopterin + 3 Orthophosphate (R04620, EC 3.1.3.1). Catalysed by alkaline phosphatase D: Athai_58530.
7. 7,8-Dihydroneopterin => 6-(Hydroxymethyl)-7,8-dihydropterin. 7,8-Dihydroneopterin <=> Glycolaldehyde + 6-(Hydroxymethyl)-7,8-dihydropterin (R03504, EC 4.1.2.25). Catalysed by 7,8-dihydroneopterin aldolase/epimerase/oxygenase: folB (Athai_01640).
8. 6-(Hydroxymethyl)-7,8-dihydropterin => 6-Hydroxymethyl-7,8-dihydropterin diphosphate. ATP + 6-(Hydroxymethyl)-7,8-dihydropterin <=> AMP + 6-Hydroxymethyl-7,8-dihydropterin diphosphate (R03503, EC 2.7.6.3). Catalysed by 2-amino-4-hydroxy-6-hydroxymethyldihydropteridine diphosphokinase: Athai_10410.
9. From the product of step 7: 6-(Hydroxymethyl)-7,8-dihydropterin => Dihydropteroate. 6-(Hydroxymethyl)-7,8-dihydropterin + 4-Aminobenzoate <=> Dihydropteroate + H2O (R03066, EC 2.5.1.15). Catalysed by dihydropteroate synthase: Athai_51420, folP (Athai_01630).
10. From the product of step 8: 6-Hydroxymethyl-7,8-dihydropterin diphosphate => Dihydropteroate. 6-Hydroxymethyl-7,8-dihydropterin diphosphate + 4-Aminobenzoate <=> Diphosphate + Dihydropteroate (R03067, EC 2.5.1.15). Catalysed by dihydropteroate synthase: Athai_51420, folP.
11. Dihydropteroate => Dihydrofolate. ATP + Dihydropteroate + L-Glutamate <=> ADP + Orthophosphate + Dihydrofolate (R02237, EC 6.3.2.12, 6.3.2.17). Catalysed by dihydrofolate synthase / folylpolyglutamate synthase: Athai_12220.
12. Dihydrofolate <=> Tetrahydrofolate. Reaction R00936 or R00939. No gene is listed for this step.

## Molybdenum cofactor biosynthesis, GTP => molybdenum cofactor (module M00880, partly present)
1. GTP => (8S)-3',8-Cyclo-7,8-dihydroguanosine 5'-triphosphate. GTP + S-Adenosyl-L-methionine + Reduced acceptor <=> (8S)-3',8-Cyclo-7,8-dihydroguanosine 5'-triphosphate + 5'-Deoxyadenosine + L-Methionine + Acceptor (R09394, EC 4.1.99.22). Catalysed by GTP 3',8-cyclase: moaA (Athai_64600).
2. (8S)-3',8-Cyclo-7,8-dihydroguanosine 5'-triphosphate => Precursor Z. (8S)-3',8-Cyclo-7,8-dihydroguanosine 5'-triphosphate + H2O <=> Precursor Z + Diphosphate (R11372, EC 4.6.1.17). Catalysed by cyclic pyranopterin monophosphate synthase: Athai_64500.
3. Precursor Z => Molybdopterin. Precursor Z + 2 Thiocarboxy-[sulfur-carrier protein] <=> Molybdopterin + 2 Sulfur-carrier protein (R09395, EC 2.8.1.12). Catalysed by molybdopterin synthase catalytic subunit: Athai_64520.
4. Molybdopterin => Adenylated molybdopterin. Reaction R09726. No gene is listed for this step.
5. Adenylated molybdopterin => Molybdoenzyme molybdenum cofactor. Adenylated molybdopterin + Molybdate <=> Molybdoenzyme molybdenum cofactor + AMP + H2O (R09735, EC 2.10.1.1). Catalysed by molybdopterin molybdotransferase: Athai_64510, Athai_04270.

## Further reactions
- GTP => 2,5-Diamino-6-(5-phospho-D-ribosylamino)pyrimidin-4(3H)-one. GTP + 4 H2O <=> Formate + 2,5-Diamino-6-(5-phospho-D-ribosylamino)pyrimidin-4(3H)-one + 2 Orthophosphate (R00425, EC 3.5.4.25). Catalysed by 3,4-dihydroxy 2-butanone 4-phosphate synthase / GTP cyclohydrolase II: ribA (Athai_30920).
- 7,8-Dihydroneopterin => 7,8-Dihydroxanthopterin. 7,8-Dihydroneopterin + Oxygen <=> 7,8-Dihydroxanthopterin + Formate + Glycolaldehyde (R11037, EC 1.13.11.81). Catalysed by 7,8-dihydroneopterin aldolase/epimerase/oxygenase: folB.
- 7,8-Dihydroneopterin <=> 7,8-Dihydromonapterin (R11073, EC 5.1.99.8). Catalysed by 7,8-dihydroneopterin aldolase/epimerase/oxygenase: folB.
- Tetrahydrofolate <=> THF-L-glutamate. ATP + Tetrahydrofolate + L-Glutamate <=> ADP + Orthophosphate + THF-L-glutamate (R00942, EC 6.3.2.17). Catalysed by dihydrofolate synthase / folylpolyglutamate synthase: Athai_12220.
- 4a-Hydroxytetrahydrobiopterin => Dihydrobiopterin. 4a-Hydroxytetrahydrobiopterin <=> Dihydrobiopterin + H2O (R04734, EC 4.2.1.96). Catalysed by 4a-hydroxytetrahydrobiopterin dehydratase: Athai_38490, Athai_06060, Athai_06140.
- Molybdoenzyme molybdenum cofactor => Cytidylyl molybdenum cofactor. Molybdoenzyme molybdenum cofactor + CTP <=> Cytidylyl molybdenum cofactor + Diphosphate (R11582, EC 2.7.7.76). Catalysed by molybdenum cofactor cytidylyltransferase: Athai_15160.
- Chorismate => 4-Amino-4-deoxychorismate. Chorismate + L-Glutamine <=> 4-Amino-4-deoxychorismate + L-Glutamate (R01716, EC 2.6.1.85). Catalysed by para-aminobenzoate synthetase component II: Athai_63070; para-aminobenzoate synthetase: Athai_37780.
- 4-Amino-4-deoxychorismate => 4-Aminobenzoate. 4-Amino-4-deoxychorismate <=> 4-Aminobenzoate + Pyruvate (R05553, EC 4.1.3.38). Catalysed by 4-amino-4-deoxychorismate lyase: Athai_00590.
- 5,6,7,8-Tetrahydromethanopterin => Tetrahydrosarcinapterin. ATP + 5,6,7,8-Tetrahydromethanopterin + L-Glutamate <=> ADP + Orthophosphate + Tetrahydrosarcinapterin (R09594, EC 6.3.2.33). Catalysed by tetrahydromethanopterin:alpha-L-glutamate ligase: Athai_62040.
- THF-polyglutamate <=> THF-polyglutamate. ATP + THF-polyglutamate(n) + L-Glutamate <=> ADP + Orthophosphate + THF-polyglutamate(n+1) (R04241, EC 6.3.2.17). Catalysed by dihydrofolate synthase / folylpolyglutamate synthase: Athai_12220.
